L-proline biosynthesis in Rudaeicoccus suwonensis

Class: Amino-acid biosynthesis. Proteins placed by automatic annotation (unreviewed entries).

Sub-pathway: L-glutamate 5-semialdehyde from L-glutamate
Step 1 of 2: glutamate 5-kinase (EC 2.7.2.11). Genes: proB (BKA23_1107, A0A561E9P0)
  L-glutamate + ATP = L-glutamyl 5-phosphate + ADP [RHEA:14877]
Step 2 of 2: glutamate-5-semialdehyde dehydrogenase (EC 1.2.1.41). Genes: proA (BKA23_1109, A0A561E9L9)
  L-glutamate 5-semialdehyde + phosphate + NADP(+) = L-glutamyl 5-phosphate + NADPH + H(+) [RHEA:19541]

Sub-pathway: L-proline from L-glutamate 5-semialdehyde
Step 1 of 1: pyrroline-5-carboxylate reductase (EC 1.5.1.2). Genes: proC (BKA23_3562, A0A561DU73)
  L-proline + NAD(+) = (S)-1-pyrroline-5-carboxylate + NADH + 2 H(+) [RHEA:14105]
  L-proline + NADP(+) = (S)-1-pyrroline-5-carboxylate + NADPH + 2 H(+) [RHEA:14109]
